Organism: Roseibium album. Proteins placed by automatic annotation (unreviewed entries).

Member: enoyl-[acyl-carrier-protein] reductase (NADH) (EC 1.3.1.9). Genes: fabI_1 (LA5096_01353, A0A0M6Z9A6), fabI_2 (LA5096_03444, A0A0M6ZR55), fabI_3 (LA5096_03781, A0A0M7AF35)
  a 2,3-saturated acyl-[ACP] + NAD(+) = a (2E)-enoyl-[ACP] + NADH + H(+) [RHEA:10240]
Member: beta-ketoacyl-[acyl-carrier-protein] synthase III (EC 2.3.1.180). Genes: fabH (LA5096_04249, A0A0M7AJ60)
  malonyl-[ACP] + acetyl-CoA + H(+) = 3-oxobutanoyl-[ACP] + CO2 + CoA [RHEA:12080]
Member: 3-hydroxyacyl-[acyl-carrier-protein] dehydratase (EC 4.2.1.59); trans-2-decenoyl-[acyl-carrier-protein] isomerase (EC 5.3.3.14). Genes: fabA (LA5096_01355, A0A0M6ZB10)
  a (3R)-hydroxyacyl-[ACP] = a (2E)-enoyl-[ACP] + H2O [RHEA:13097]
  (3R)-hydroxydecanoyl-[ACP] = (2E)-decenoyl-[ACP] + H2O [RHEA:41860]
  (2E)-decenoyl-[ACP] = (3Z)-decenoyl-[ACP] [RHEA:23568]
Member: 3-oxoacyl-[acyl-carrier-protein] reductase (EC 1.1.1.100). Genes: fabG_17 (LA5096_04397, A0A0M7AX86)
  a (3R)-hydroxyacyl-[ACP] + NADP(+) = a 3-oxoacyl-[ACP] + NADPH + H(+) [RHEA:17397]
Member: beta-ketoacyl-[acyl-carrier-protein] synthase I (EC 2.3.1.41); beta-ketoacyl-[acyl-carrier-protein] synthase II (EC 2.3.1.179). Genes: fabF_1 (LA5096_03790, A0A0M6ZCN7), fabF_2 (LA5096_04399, A0A0M7AM21)
  a fatty acyl-[ACP] + malonyl-[ACP] + H(+) = a 3-oxoacyl-[ACP] + holo-[ACP] + CO2 [RHEA:22836]
  (9Z)-hexadecenoyl-[ACP] + malonyl-[ACP] + H(+) = 3-oxo-(11Z)-octadecenoyl-[ACP] + holo-[ACP] + CO2 [RHEA:55040]
Other members. Genes: accB_2 (LA5096_01898, A0A0M6ZKR0), accB_1 (LA5096_01164, A0A0M6ZYK6), acpP_2 (LA5096_04398, A0A0M7AJY6)

Pathway: fatty acid biosynthesis (lipid metabolism) in Roseibium album.
